MapMan bin: Lipid metabolism > glycerolipid biosynthesis > phosphatidylcholine
Species: Lupinus albus
Database: MapMan bin assignment (PLAZA 5.0)
Identifier: 5.2.5
Parent bin: Lipid metabolism > glycerolipid biosynthesis
Child terms with annotated genes: Lipid metabolism > glycerolipid biosynthesis > phosphatidylcholine > phospho-base N-methyltransferase (2); Lipid metabolism > glycerolipid biosynthesis > phosphatidylcholine > phosphotidyl-base N-methyltransferase (1); Lipid metabolism > glycerolipid biosynthesis > phosphatidylcholine > CTP:phosphorylcholine cytidylyltransferase (4); Lipid metabolism > glycerolipid biosynthesis > phosphatidylcholine > aminoalcohol phosphotransferase (3); Lipid metabolism > glycerolipid biosynthesis > phosphatidylcholine > choline homeostasis (14); Lipid metabolism > glycerolipid biosynthesis > phosphatidylcholine > acyl-CoA:lysophosphatidylcholine acyltransferase (2); Lipid metabolism > glycerolipid biosynthesis > phosphatidylcholine > phosphatidylcholine:diacylglycerol cholinephosphotransferase (PDCT) (2)

Lipid metabolism > glycerolipid biosynthesis > phosphatidylcholine > phospho-base N-methyltransferase (2):
Lalb_Chr09g0330381, Lalb_Chr05g0221641

Lipid metabolism > glycerolipid biosynthesis > phosphatidylcholine > phosphotidyl-base N-methyltransferase (1):
- Lalb_Chr01g0012071

Lipid metabolism > glycerolipid biosynthesis > phosphatidylcholine > CTP:phosphorylcholine cytidylyltransferase (4):
- Lalb_Chr04g0247011
- Lalb_Chr04g0259401
- Lalb_Chr17g0349361
- Lalb_Chr18g0052101

Lipid metabolism > glycerolipid biosynthesis > phosphatidylcholine > aminoalcohol phosphotransferase (3):
- Lalb_Chr04g0255241
- Lalb_Chr08g0245781
- Lalb_Chr17g0341721

Lipid metabolism > glycerolipid biosynthesis > phosphatidylcholine > choline homeostasis (14):
- Lalb_Chr02g0141601
- Lalb_Chr03g0032621
- Lalb_Chr03g0035641
- Lalb_Chr04g0263141
- Lalb_Chr05g0223591
- Lalb_Chr06g0161751
- Lalb_Chr09g0331821
- Lalb_Chr09g0331831
- Lalb_Chr15g0079171
- Lalb_Chr19g0130011
- Lalb_Chr22g0351731
- Lalb_Chr24g0396291
- Lalb_Chr24g0396301
- Lalb_Chr25g0280601

Lipid metabolism > glycerolipid biosynthesis > phosphatidylcholine > acyl-CoA:lysophosphatidylcholine acyltransferase (2):
Lalb_Chr05g0225061, Lalb_Chr09g0321171

Lipid metabolism > glycerolipid biosynthesis > phosphatidylcholine > phosphatidylcholine:diacylglycerol cholinephosphotransferase (PDCT) (2):
- Lalb_Chr01g0012351
- Lalb_Chr25g0279291
